EMBL GEMs Flavobacterium beibuense F44 8: NAD Metabolism
Organism: Flavobacterium beibuense F44 8
7 reactions and 6 genes.
The model file names no subsystems; reactions are grouped by the subsystem or pathway that their identifiers have in BiGG, VMH, KEGG or MetaCyc, so a group may be only a fragment of its pathway.

reaction | equation | compartment | EC | gene rule | PMID
Nicotinate-mononucleotide adenylyltransferase | ATP + Deamino-NAD+ + L-Glutamine + H2O → AMP + L-Glutamate + H+ + NAD+ + Diphosphate | cytosol | 6.3.5.1 | WP_035131869.1 or WP_035134975.1 | -
Nicotinate D-ribonucleotide synthase (ATP) | ATP + Nicotinate D-ribonucleoside → ADP + H+ + Nicotinate D-ribonucleotide | cytosol | 2.7.1.173 | WP_035132871.1 | -
5'-nucleotidase | H2O + Nicotinate D-ribonucleotide → Phosphate + Nicotinate D-ribonucleoside | cytosol | 3.1.3.5 | WP_035133975.1 | -
Nicotinamide ribonucleotide phosphohydrolase | H2O + NMN → Phosphate + N Ribosylnicotinamide C11H15N2O5 | cytosol | 3.1.3.5 | WP_035132871.1 or WP_035133975.1 | -
Purine nucleoside phosphorylase | Phosphate + N Ribosylnicotinamide C11H15N2O5 ⇌ H+ + Nicotinamide + Alpha-D-Ribose 1-phosphate | cytosol | 2.4.2.1 | WP_035130110.1 | -
NMN synthetase | H+ + Nicotinamide + 5-Phospho-alpha-D-ribose 1-diphosphate → NMN + Diphosphate | cytosol | 2.4.2.12 | WP_035135974.1 | -
Nucleotide phosphatase | H+ + Nicotinate + Alpha-D-Ribose 1-phosphate → Phosphate + Nicotinate D-ribonucleoside | cytosol | 2.4.2.1 | WP_035130110.1 | -